Pyruvate fermentation to lactate in Acidaminococcus intestini RyC-MR95

Class: Fermentation. Proteins placed by automatic annotation (unreviewed entries).

Sub-pathway: (S)-lactate from pyruvate
Step 1 of 1: L-lactate dehydrogenase (EC 1.1.1.27). Genes: ldh (Acin_2417, G4Q7T9)
  (S)-lactate + NAD(+) = pyruvate + NADH + H(+) [RHEA:23444]
